Organism: Natrinema pellirubrum DSM 15624. Proteins placed by automatic annotation (unreviewed entries).

Sub-pathway: GMP from XMP (L-Gln route)
Step 1 of 1: GMP synthase (glutamine-hydrolyzing) (EC 6.3.5.2). Genes: guaAB (C488_16212, L0JPF8), guaAA (C488_08967, L0JQW7)
  XMP + L-glutamine + ATP + H2O = GMP + L-glutamate + AMP + diphosphate + 2 H(+) [RHEA:11680]

Pathway: GMP biosynthesis (purine metabolism) in Natrinema pellirubrum DSM 15624.
